Pathway: Pinene, camphor and geraniol degradation - Mangrovibacillus cuniculi
KEGG pathway mcui00907
Organism: Mangrovibacillus cuniculi (Prokaryotes > Bacteria > Bacilli > Mangrovibacillus)
The steps and any description are KEGG's general ones. This genome's genes are matched to them by orthology.
Class: Metabolism > Metabolism of terpenoids and polyketides

## Reactions
- 3-Hydroxy-3-(4-methylpent-3-en-1-yl)glutaryl-CoA => 7-Methyl-3-oxo-6-octenoyl-CoA. 3-Hydroxy-3-(4-methylpent-3-en-1-yl)glutaryl-CoA <=> 7-Methyl-3-oxo-6-octenoyl-CoA + Acetate (R08090, EC 4.1.3.4). Catalysed by hydroxymethylglutaryl-CoA lyase: G8O30_07230.
- 7-Methyl-3-oxo-6-octenoyl-CoA => 5-Methylhex-4-enoyl-CoA. 7-Methyl-3-oxo-6-octenoyl-CoA + CoA <=> 5-Methylhex-4-enoyl-CoA + Acetyl-CoA (R08091, EC 2.3.1.16). Catalysed by acetyl-CoA acyltransferase: G8O30_10860.
- 5-Methyl-3-oxo-4-hexenoyl-CoA => 3-Methylcrotonyl-CoA. 5-Methyl-3-oxo-4-hexenoyl-CoA + CoA <=> 3-Methylcrotonyl-CoA + Acetyl-CoA (R08095, EC 2.3.1.16). Catalysed by acetyl-CoA acyltransferase: G8O30_10860.
